Tricarboxylic acid cycle in Pseudomonas cremoricolorata

Class: Carbohydrate metabolism. Proteins placed by automatic annotation (unreviewed entries).

Sub-pathway: succinate from succinyl-CoA (ligase route)
Step 1 of 1: succinate--CoA ligase (ADP-forming) (EC 6.2.1.5); succinate--CoA ligase (GDP-forming) (EC 6.2.1.4). Genes: sucD (LK03_14090, A0A089WT24), sucC (LK03_14085, A0A089YF31)
  succinate + ATP + CoA = succinyl-CoA + ADP + phosphate [RHEA:17661]
  GTP + succinate + CoA = succinyl-CoA + GDP + phosphate [RHEA:22120]

Sub-pathway: fumarate from succinate (eukaryal route)
Step 1 of 1: succinate dehydrogenase (EC 1.3.5.1). Genes: sdhA (LK03_14060, A0A089YF27)
  a quinone + succinate = fumarate + a quinol [RHEA:40523]

Sub-pathway: (S)-malate from fumarate
Step 1 of 1: fumarate hydratase (EC 4.2.1.2). Genes: aspA (LK03_01665, A0A089WLK4), fumC (LK03_21600, A0A089WR01)
  (S)-malate = fumarate + H2O [RHEA:12460]

Sub-pathway: oxaloacetate from (S)-malate (quinone route)
Step 1 of 1: malate dehydrogenase (quinone) (EC 1.1.5.4). Genes: mqo (LK03_12010, A0A089WKY7), mqo (LK03_17215, A0A089WWA9), mqo (LK03_09405, A0A089YCF7)
  (S)-malate + a quinone = a quinol + oxaloacetate [RHEA:46012]

Sub-pathway: isocitrate from oxaloacetate
Step 1 of 2: citrate synthase (unknown stereospecificity) (EC 2.3.3.16); citrate (Si)-synthase (EC 2.3.3.1). Genes: gltA (LK03_14045, A0A089WLZ6)
  oxaloacetate + acetyl-CoA + H2O = citrate + CoA + H(+) [RHEA:16845]
Step 1 of 2: citrate synthase (unknown stereospecificity) (EC 2.3.3.16); citrate (Si)-synthase (EC 2.3.3.1); 2-methylcitrate synthase (EC 2.3.3.5). Genes: LK03_13675 (A0A089WNY0)
  oxaloacetate + acetyl-CoA + H2O = citrate + CoA + H(+) [RHEA:16845]
  propanoyl-CoA + oxaloacetate + H2O = (2S,3S)-2-methylcitrate + CoA + H(+) [RHEA:23780]
Step 2 of 2: aconitate hydratase (EC 4.2.1.3). Genes: LK03_20325 (A0A089WQ91)
  citrate = D-threo-isocitrate [RHEA:10336]
Step 2 of 2: aconitate hydratase (EC 4.2.1.3); 2-methylisocitrate dehydratase (EC 4.2.1.99). Genes: LK03_19895 (A0A089WS13)
  citrate = D-threo-isocitrate [RHEA:10336]
  (2S,3R)-3-hydroxybutane-1,2,3-tricarboxylate = 2-methyl-cis-aconitate + H2O [RHEA:17941]

Not placed at a step:
Other members. Genes: LK03_14055 (A0A089WUV7)
